MapMan bin: Photosynthesis > photophosphorylation > cytochrome b6/f complex > apocytochrome b component PetB
Species: Durio zibethinus
Database: MapMan bin assignment (PLAZA 5.0)
Identifier: 1.1.2.2
Parent bin: Photosynthesis > photophosphorylation > cytochrome b6/f complex

Genes assigned to this bin (5):
Duzib026G0003, Duzib124G0006, Duzib237G0002, Duzib252G0006, Duzib256G0004
